EMBL GEMs Oceanobacter kriegii DSM 6294: Tyrosine, Tryptophan, and Phenylalanine Metabolism
Organism: Oceanobacter kriegii DSM 6294
21 reactions and 23 genes.
The model file names no subsystems; reactions are grouped by the subsystem or pathway that their identifiers have in BiGG, VMH, KEGG or MetaCyc, so a group may be only a fragment of its pathway.

reaction | equation | compartment | EC | gene rule | PMID
DDPA: 3-deoxy-D-arabino-heptulosonate 7-phosphate synthetase | D-Erythrose 4-phosphate + H2O + Phosphoenolpyruvate => 2-Dehydro-3-deoxy-D-arabino-heptonate 7-phosphate + Phosphate | cytosol | 2.5.1.54 | WP_028292876.1 or WP_028293330.1 | -
DHQS: 3-dehydroquinate synthase | 2-Dehydro-3-deoxy-D-arabino-heptonate 7-phosphate => 3-Dehydroquinate + Phosphate | cytosol | 4.2.3.4 | WP_028293698.1 | -
DHQTi: 3-dehydroquinate dehydratase, irreversible | 3-Dehydroquinate => 3-Dehydroshikimate + H2O | cytosol | 4.2.1.10 | WP_028293875.1 | -
SHK3Dr: Shikimate dehydrogenase | 3-Dehydroshikimate + H+ + NADPH <=> NADP+ + Shikimate | cytosol | 1.1.1.282 | WP_028292130.1 or WP_028293871.1 | -
SHKK: Shikimate kinase | ATP + Shikimate => ADP + H+ + Shikimate 5-phosphate | cytosol | 2.7.1.71 | WP_028293699.1 | -
PSCVT: 3-phosphoshikimate 1-carboxyvinyltransferase | Phosphoenolpyruvate + Shikimate 5-phosphate <=> 5-O-(1-Carboxyvinyl)-3-phosphoshikimate + Phosphate | cytosol | 2.5.1.19 | WP_028292716.1 | -
CHORS: Chorismate synthase | 5-O-(1-Carboxyvinyl)-3-phosphoshikimate => Chorismate + Phosphate | cytosol | 4.2.3.5 | WP_028292740.1 | -
ANS: Anthranilate synthase | Chorismate + L-Glutamine => Anthranilate + L-Glutamate + H+ + Pyruvate | cytosol | 4.1.3.27 | WP_028294934.1 and WP_028294935.1 | -
ANPRT: Anthranilate phosphoribosyltransferase | Anthranilate + 5-Phospho-alpha-D-ribose 1-diphosphate => Diphosphate + N-(5-Phospho-D-ribosyl)anthranilate | cytosol | 2.4.2.18 | WP_028294933.1 or WP_084644886.1 | -
PRAIi: Phosphoribosylanthranilate isomerase (irreversible) | N-(5-Phospho-D-ribosyl)anthranilate => 1-(2-Carboxyphenylamino)-1-deoxy-D-ribulose 5-phosphate | cytosol | 5.3.1.24 | WP_028292536.1 | -
IGPS: Indole-3-glycerol-phosphate synthase | 1-(2-Carboxyphenylamino)-1-deoxy-D-ribulose 5-phosphate + H+ => C'-(3-Indolyl)-glycerol 3-phosphate + CO2 + H2O | cytosol | 4.1.1.48 | WP_028294932.1 | -
TRPS1: Tryptophan synthase (indoleglycerol phosphate) | C'-(3-Indolyl)-glycerol 3-phosphate + L-Serine => Glyceraldehyde 3-phosphate + H2O + L-Tryptophan | cytosol | 4.2.1.20 | WP_028292534.1 and WP_028292535.1 | -
TRPS3: Tryptophan synthase (indoleglycerol phosphate) | C'-(3-Indolyl)-glycerol 3-phosphate => Glyceraldehyde 3-phosphate + Indole | cytosol | 4.2.1.20 | WP_028292534.1 | -
TRPS2: Tryptophan synthase (indole) | Indole + L-Serine => H2O + L-Tryptophan | cytosol | 4.2.1.20 | WP_028292535.1 | -
PHETA1: Phenylalanine transaminase | 2-Oxoglutarate + L-Phenylalanine <=> L-Glutamate + Phenylpyruvate | cytosol | 2.6.1.9 | WP_028292701.1 or WP_028292717.1 or WP_028294537.1 | -
TYRTA: Tyrosine transaminase | 2-Oxoglutarate + L-Tyrosine <=> 3-(4-Hydroxyphenyl)pyruvate + L-Glutamate | cytosol | 2.6.1.1, 2.6.1.5, 2.6.1.57 | WP_028292701.1 or WP_028292717.1 or WP_028294537.1 | -
IOR2b: Indolepyruvate ferredoxin oxidoreductase (phenylpyvurate) | CoA + Phenylpyruvate + Ferredoxin (oxidized form 4:2) <=> CO2 + H+ + Phenylacetyl-CoA + Ferredoxin (reduced form 4:2) | cytosol | - | - | -
CHORM: Chorismate mutase | Chorismate => Prephenate | cytosol | 5.4.99.5 | WP_028292718.1 | -
PPND: Prephenate dehydrogenase | NAD+ + Prephenate => 3-(4-Hydroxyphenyl)pyruvate + CO2 + NADH | cytosol | 1.3.1.12 | WP_028292716.1 | -
PPNDH: Prephenate dehydratase | H+ + Prephenate => CO2 + H2O + Phenylpyruvate | cytosol | 4.2.1.91 | WP_028292718.1 or WP_028292923.1 | -
INDPYRD: Indole 3 pyruvate decarboxylase | H+ + Indolepyruvate <=> CO2 + Indole 3 acetaldehyde | cytosol | 4.1.1.74 | WP_028295160.1 | -

Genes: WP_028294933.1, WP_084644886.1, WP_028294934.1, WP_028294935.1, WP_028292718.1, WP_028292740.1, WP_028292876.1, WP_028293330.1, WP_028293698.1, WP_028293875.1, WP_028294932.1, WP_028295160.1, WP_028292701.1, WP_028292717.1, WP_028294537.1, WP_028292716.1, WP_028292923.1, WP_028292536.1, WP_028292130.1, WP_028293871.1, WP_028293699.1, WP_028292534.1, WP_028292535.1